Glycosylphosphatidylinositol-anchor biosynthesis in Pycnococcus provasolii

Class: Glycolipid biosynthesis. Proteins placed by automatic annotation (unreviewed entries).

Other members. Genes: PPROV_000085400 (A0A830H663), PPROV_000208900 (A0A830H8F2), PPROV_000487500 (A0A830HH18), PPROV_000640500 (A0A830HLW8), PPROV_000729300 (A0A830HMB3), PPROV_000621200 (A0A830HNU7), PPROV_000911700 (A0A830HSC7), PPROV_000940800 (A0A830I0K7), PPROV_000952800 (A0A830I0X6), PPROV_001113400 (A0A830I5P5)
